Organism: Jiella pacifica. Proteins placed by automatic annotation (unreviewed entries).

Other members. Genes: acpP (GTK09_07850, A0A6N9SZT8), acpP (GTK09_19580, A0A6N9T5F9)

Pathway: KDO(2)-lipid A biosynthesis (glycolipid biosynthesis) in Jiella pacifica.
